Organism: Nonlabens ponticola. Proteins placed by automatic annotation (unreviewed entries).

Sub-pathway: (S)-tetrahydrodipicolinate from L-aspartate
Step 1 of 4: aspartate kinase (EC 2.7.2.4). Genes: EJ995_04280 (A0A3S9MWH6)
  L-aspartate + ATP = 4-phospho-L-aspartate + ADP [RHEA:23776]
Step 2 of 4: aspartate-semialdehyde dehydrogenase (EC 1.2.1.11). Genes: asd (EJ995_02675, A0A3S9MVI4)
  L-aspartate 4-semialdehyde + phosphate + NADP(+) = 4-phospho-L-aspartate + NADPH + H(+) [RHEA:24284]
Step 3 of 4: 4-hydroxy-tetrahydrodipicolinate synthase (EC 4.3.3.7). Genes: dapA (EJ995_07135, A0A3S9MXN2)
  L-aspartate 4-semialdehyde + pyruvate = (2S,4S)-4-hydroxy-2,3,4,5-tetrahydrodipicolinate + H2O + H(+) [RHEA:34171]
Step 4 of 4: 4-hydroxy-tetrahydrodipicolinate reductase (EC 1.17.1.8). Genes: dapB (EJ995_08465, A0A3S9MYN0)
  (S)-2,3,4,5-tetrahydrodipicolinate + NADP(+) + H2O = (2S,4S)-4-hydroxy-2,3,4,5-tetrahydrodipicolinate + NADPH + H(+) [RHEA:35331]
  (S)-2,3,4,5-tetrahydrodipicolinate + NAD(+) + H2O = (2S,4S)-4-hydroxy-2,3,4,5-tetrahydrodipicolinate + NADH + H(+) [RHEA:35323]

Sub-pathway: DL-2,6-diaminopimelate from LL-2,6-diaminopimelate
Step 1 of 1: diaminopimelate epimerase (EC 5.1.1.7). Genes: dapF (EJ995_07735, A0A3S9MYA2)
  (2S,6S)-2,6-diaminopimelate = meso-2,6-diaminopimelate [RHEA:15393]

Sub-pathway: L-lysine from DL-2,6-diaminopimelate
Step 1 of 1: diaminopimelate decarboxylase (EC 4.1.1.20). Genes: lysA (EJ995_09295, A0A3S9MZ36)
  meso-2,6-diaminopimelate + H(+) = L-lysine + CO2 [RHEA:15101]

Pathway: L-lysine biosynthesis via DAP pathway (amino-acid biosynthesis) in Nonlabens ponticola.
